Regulon: Manes.07G095100 targets
Species: Manihot esculenta
Database: PlantRegMap
Method: promoter scan with the factor's binding motif, no further support

Genes with the motif in their promoter (1207):
Manes.01G000200, Manes.01G000400, Manes.01G004900, Manes.01G007200, Manes.01G008300, Manes.01G011800, Manes.01G013100, Manes.01G016000, Manes.01G016100, Manes.01G016400, Manes.01G016500, Manes.01G018000, Manes.01G018100, Manes.01G019000, Manes.01G021100, Manes.01G029400, Manes.01G033300, Manes.01G034600, Manes.01G035500, Manes.01G042300, Manes.01G049400, Manes.01G052500, Manes.01G052700, Manes.01G053100, Manes.01G054300,
Manes.01G055300, Manes.01G055700, Manes.01G056200, Manes.01G059800, Manes.01G060900, Manes.01G062700, Manes.01G064300, Manes.01G069800, Manes.01G070200, Manes.01G076500, Manes.01G076900, Manes.01G077700, Manes.01G078200, Manes.01G080100, Manes.01G080600, Manes.01G081400, Manes.01G087700, Manes.01G091100, Manes.01G092600, Manes.01G103900, Manes.01G107800, Manes.01G109800, Manes.01G110700, Manes.01G112300, Manes.01G115700,
Manes.01G115900, Manes.01G119100, Manes.01G119200, Manes.01G124200, Manes.01G124400, Manes.01G134100, Manes.01G134500, Manes.01G135200, Manes.01G136400, Manes.01G136500, Manes.01G136600, Manes.01G144000, Manes.01G146900, Manes.01G147200, Manes.01G158500, Manes.01G158800, Manes.01G160300, Manes.01G162900, Manes.01G164600, Manes.01G165700, Manes.01G169800, Manes.01G170500, Manes.01G172600, Manes.01G173100, Manes.01G175500,
Manes.01G176200, Manes.01G178800, Manes.01G180300, Manes.01G181100, Manes.01G192300, Manes.01G192500, Manes.01G194400, Manes.01G196800, Manes.01G197000, Manes.01G197400, Manes.01G198300, Manes.01G199300, Manes.01G204900, Manes.01G205100, Manes.01G205200, Manes.01G205800, Manes.01G210100, Manes.01G210700, Manes.01G210800, Manes.01G218100, Manes.01G230800, Manes.01G231200, Manes.01G233000, Manes.01G236200, Manes.01G239800,
Manes.01G244900, Manes.01G245800, Manes.01G249000, Manes.01G250300, Manes.01G254300, Manes.01G254500, Manes.01G256400, Manes.01G259400, Manes.01G261000, Manes.01G263300, Manes.01G265000, Manes.01G265400, Manes.01G267300, Manes.01G269600, Manes.01G270800, Manes.02G006900, Manes.02G007000, Manes.02G008200, Manes.02G013100, Manes.02G015000, Manes.02G025200, Manes.02G037400, Manes.02G044000, Manes.02G046400, Manes.02G052900,
Manes.02G055400, Manes.02G057400, Manes.02G058100, Manes.02G058600, Manes.02G059900, Manes.02G060500, Manes.02G061700, Manes.02G065200, Manes.02G066300, Manes.02G069800, Manes.02G082000, Manes.02G083500, Manes.02G085200, Manes.02G090100, Manes.02G090300, Manes.02G091000, Manes.02G101100, Manes.02G110900, Manes.02G118300, Manes.02G122100, Manes.02G126000, Manes.02G127300, Manes.02G129600, Manes.02G131300, Manes.02G132600,
Manes.02G141800, Manes.02G142800, Manes.02G146100, Manes.02G147200, Manes.02G147600, Manes.02G149800, Manes.02G150900, Manes.02G153300, Manes.02G154900, Manes.02G155000, Manes.02G155100, Manes.02G155300, Manes.02G158600, Manes.02G159400, Manes.02G162800, Manes.02G167200, Manes.02G178300, Manes.02G180600, Manes.02G181400, Manes.02G182800, Manes.02G184100, Manes.02G186100, Manes.02G187800, Manes.02G189700, Manes.02G197300,
Manes.02G200200, Manes.02G200300, Manes.02G202700, Manes.02G204800, Manes.02G210000, Manes.02G214300, Manes.02G215200, Manes.03G001300, Manes.03G002600, Manes.03G010500, Manes.03G011200, Manes.03G020900, Manes.03G021300, Manes.03G023700, Manes.03G025000, Manes.03G025300, Manes.03G026100, Manes.03G027800, Manes.03G030700, Manes.03G033500, Manes.03G033700, Manes.03G040000, Manes.03G044600, Manes.03G045900, Manes.03G048100,
Manes.03G049400, Manes.03G051500, Manes.03G055300, Manes.03G055400, Manes.03G056100, Manes.03G056400, Manes.03G057900, Manes.03G058700, Manes.03G059100, Manes.03G061700, Manes.03G067800, Manes.03G072500, Manes.03G076900, Manes.03G077800, Manes.03G083500, Manes.03G086700, Manes.03G088500, Manes.03G098600, Manes.03G098900, Manes.03G104700, Manes.03G105600, Manes.03G107000, Manes.03G113600, Manes.03G114300, Manes.03G116200,
Manes.03G118700, Manes.03G119300, Manes.03G120400, Manes.03G121100, Manes.03G123500, Manes.03G125400, Manes.03G128900, Manes.03G130100, Manes.03G132900, Manes.03G133800, Manes.03G137300, Manes.03G138600, Manes.03G138900, Manes.03G139800, Manes.03G141100, Manes.03G142900, Manes.03G152200, Manes.03G152700, Manes.03G156600, Manes.03G167600, Manes.03G172500, Manes.03G173500, Manes.03G173900, Manes.03G178800, Manes.03G190400,
Manes.03G190500, Manes.03G192100, Manes.03G199300, Manes.03G203300, Manes.03G205200, Manes.03G206200, Manes.03G208800, Manes.03G210400, Manes.03G210900, Manes.03G212800, Manes.03G212900, Manes.04G008000, Manes.04G008700, Manes.04G010700, Manes.04G012900, Manes.04G015200, Manes.04G023200, Manes.04G024200, Manes.04G026500, Manes.04G028500, Manes.04G028700, Manes.04G029000, Manes.04G033000, Manes.04G034700, Manes.04G038700,
Manes.04G039000, Manes.04G045000, Manes.04G045800, Manes.04G047200, Manes.04G047700, Manes.04G050400, Manes.04G052000, Manes.04G053800, Manes.04G055800, Manes.04G060200, Manes.04G070900, Manes.04G082100, Manes.04G083600, Manes.04G086800, Manes.04G090500, Manes.04G098400, Manes.04G098500, Manes.04G100600, Manes.04G102800, Manes.04G104200, Manes.04G106400, Manes.04G108000, Manes.04G111300, Manes.04G119600, Manes.04G120600,
Manes.04G124100, Manes.04G125800, Manes.04G127200, Manes.04G131800, Manes.04G138500, Manes.04G152200, Manes.04G152500, Manes.04G152900, Manes.04G153000, Manes.04G156200, Manes.04G157100, Manes.04G158200, Manes.04G159900, Manes.04G163500, Manes.04G165300, Manes.04G165400, Manes.05G000800, Manes.05G005100, Manes.05G010900, Manes.05G014600, Manes.05G014800, Manes.05G024900, Manes.05G026100, Manes.05G028300, Manes.05G028500,
Manes.05G031300, Manes.05G040400, Manes.05G043700, Manes.05G043900, Manes.05G044400, Manes.05G047600, Manes.05G049900, Manes.05G050700, Manes.05G054700, Manes.05G057500, Manes.05G062200, Manes.05G068200, Manes.05G070200, Manes.05G077300, Manes.05G079300, Manes.05G081600, Manes.05G082400, Manes.05G083800, Manes.05G085800, Manes.05G086500, Manes.05G087200, Manes.05G088000, Manes.05G088700, Manes.05G089400, Manes.05G089600,
Manes.05G090400, Manes.05G091000, Manes.05G091800, Manes.05G092000, Manes.05G092800, Manes.05G095600, Manes.05G097600, Manes.05G098300, Manes.05G102800, Manes.05G103800, Manes.05G106400, Manes.05G107400, Manes.05G107600, Manes.05G115500, Manes.05G122600, Manes.05G126400, Manes.05G130000, Manes.05G135700, Manes.05G135900, Manes.05G137200, Manes.05G137900, Manes.05G138300, Manes.05G140400, Manes.05G143600, Manes.05G145200,
Manes.05G146100, Manes.05G148500, Manes.05G149900, Manes.05G151000, Manes.05G152700, Manes.05G153500, Manes.05G159500, Manes.05G160700, Manes.05G162900, Manes.05G166200, Manes.05G166600, Manes.05G167100, Manes.05G169100, Manes.05G174800, Manes.05G178700, Manes.05G183100, Manes.05G186200, Manes.05G189400, Manes.05G189700, Manes.05G190500, Manes.05G190800, Manes.05G196700, Manes.05G199500, Manes.05G201300, Manes.05G202300,
Manes.05G205700, Manes.05G206100, Manes.06G001800, Manes.06G003900, Manes.06G006800, Manes.06G008200, Manes.06G008600, Manes.06G009000, Manes.06G009600, Manes.06G014300, Manes.06G016700, Manes.06G019000, Manes.06G020400, Manes.06G021700, Manes.06G030500, Manes.06G033800, Manes.06G036100, Manes.06G044200, Manes.06G049400, Manes.06G052500, Manes.06G054100, Manes.06G055700, Manes.06G061500, Manes.06G063200, Manes.06G078200,
Manes.06G082900, Manes.06G084200, Manes.06G087000, Manes.06G088400, Manes.06G088500, Manes.06G093500, Manes.06G097500, Manes.06G102000, Manes.06G102400, Manes.06G106900, Manes.06G109700, Manes.06G111200, Manes.06G124200, Manes.06G138500, Manes.06G142000, Manes.06G142300, Manes.06G145100, Manes.06G151900, Manes.06G153600, Manes.06G154800, Manes.06G159700, Manes.06G163300, Manes.06G163700, Manes.06G166800, Manes.06G168000,
Manes.06G168600, Manes.06G168700, Manes.06G168900, Manes.06G171300, Manes.06G172200, Manes.07G003200, Manes.07G006200, Manes.07G013800, Manes.07G014600, Manes.07G014800, Manes.07G015000, Manes.07G017900, Manes.07G018400, Manes.07G028300, Manes.07G029100, Manes.07G034400, Manes.07G036100, Manes.07G040400, Manes.07G040500, Manes.07G041400, Manes.07G042000, Manes.07G045800, Manes.07G046300, Manes.07G048700, Manes.07G049400,
Manes.07G054600, Manes.07G055200, Manes.07G055600, Manes.07G056800, Manes.07G057300, Manes.07G059200, Manes.07G061700, Manes.07G061800, Manes.07G068100, Manes.07G070000, Manes.07G074000, Manes.07G074100, Manes.07G076800, Manes.07G077200, Manes.07G080900, Manes.07G085500, Manes.07G088300, Manes.07G089300, Manes.07G091500, Manes.07G091800, Manes.07G092000, Manes.07G092200, Manes.07G099100, Manes.07G099600, Manes.07G100800,
Manes.07G101300, Manes.07G102300, Manes.07G104600, Manes.07G107800, Manes.07G108400, Manes.07G110200, Manes.07G114000, Manes.07G120600, Manes.07G121600, Manes.07G122600, Manes.07G123600, Manes.07G127500, Manes.07G127600, Manes.07G127900, Manes.07G134800, Manes.07G138300, Manes.07G140500, Manes.07G141900, Manes.07G142600, Manes.08G000300, Manes.08G002600, Manes.08G005100, Manes.08G005300, Manes.08G006700, Manes.08G009100,
Manes.08G009700, Manes.08G011100, Manes.08G015900, Manes.08G018900, Manes.08G022100, Manes.08G024700, Manes.08G025800, Manes.08G028300, Manes.08G036600, Manes.08G039000, Manes.08G039200, Manes.08G044100, Manes.08G051700, Manes.08G057200, Manes.08G058900, Manes.08G059400, Manes.08G062700, Manes.08G065900, Manes.08G066500, Manes.08G070900, Manes.08G071800, Manes.08G073900, Manes.08G074500, Manes.08G076300, Manes.08G082600,
Manes.08G084300, Manes.08G085100, Manes.08G086500, Manes.08G091300, Manes.08G091700, Manes.08G092900, Manes.08G096000, Manes.08G104100, Manes.08G107200, Manes.08G117700, Manes.08G121300, Manes.08G123000, Manes.08G126800, Manes.08G129500, Manes.08G134300, Manes.08G138100, Manes.08G144200, Manes.08G147100, Manes.08G149000, Manes.08G150500, Manes.08G151000, Manes.08G152100, Manes.08G154800, Manes.08G156200, Manes.08G158100,
Manes.08G159700, Manes.08G163100, Manes.08G163400, Manes.08G164900, Manes.08G166400, Manes.08G166600, Manes.08G168900, Manes.08G170900, Manes.08G173200, Manes.08G173800, Manes.09G001100, Manes.09G001300, Manes.09G004000, Manes.09G007000, Manes.09G007100, Manes.09G009100, Manes.09G017600, Manes.09G020700, Manes.09G021900, Manes.09G023600, Manes.09G030300, Manes.09G032300, Manes.09G032400, Manes.09G038100, Manes.09G040700,
Manes.09G045100, Manes.09G047000, Manes.09G050200, Manes.09G052800, Manes.09G056100, Manes.09G059100, Manes.09G059900, Manes.09G061400, Manes.09G070300, Manes.09G073300, Manes.09G074600, Manes.09G074700, Manes.09G075800, Manes.09G080500, Manes.09G084600, Manes.09G093800, Manes.09G094100, Manes.09G100000, Manes.09G101600, Manes.09G102800, Manes.09G109700, Manes.09G116200, Manes.09G116500, Manes.09G126800, Manes.09G127400,
Manes.09G128500, Manes.09G128600, Manes.09G144900, Manes.09G146000, Manes.09G148500, Manes.09G149100, Manes.09G150700, Manes.09G155200, Manes.09G158300, Manes.09G159800, Manes.09G166100, Manes.09G167400, Manes.09G167900, Manes.09G172800, Manes.09G176600, Manes.09G176700, Manes.09G182300, Manes.09G185200, Manes.10G004700, Manes.10G005800, Manes.10G011100, Manes.10G013300, Manes.10G014900, Manes.10G017000, Manes.10G023400,
Manes.10G025100, Manes.10G027000, Manes.10G027200, Manes.10G029200, Manes.10G030200, Manes.10G034900, Manes.10G035900, Manes.10G037400, Manes.10G037800, Manes.10G040200, Manes.10G046100, Manes.10G051100, Manes.10G063200, Manes.10G065000, Manes.10G070100, Manes.10G071600, Manes.10G071700, Manes.10G073000, Manes.10G073400, Manes.10G074800, Manes.10G077600, Manes.10G080200, Manes.10G085200, Manes.10G086500, Manes.10G091100,
Manes.10G093400, Manes.10G095700, Manes.10G098100, Manes.10G101400, Manes.10G101500, Manes.10G101700, Manes.10G101800, Manes.10G113500, Manes.10G114600, Manes.10G118400, Manes.10G119200, Manes.10G119300, Manes.10G121900, Manes.10G128100, Manes.10G132300, Manes.10G135000, Manes.10G136800, Manes.10G142400, Manes.10G143800, Manes.10G146400, Manes.10G147800, Manes.10G149900, Manes.10G150900, Manes.10G151200, Manes.10G152400,
Manes.10G152500, Manes.10G153000, Manes.10G153300, Manes.10G153700, Manes.11G000600, Manes.11G002300, Manes.11G003200, Manes.11G006000, Manes.11G007200, Manes.11G008400, Manes.11G009400, Manes.11G011300, Manes.11G017600, Manes.11G018200, Manes.11G019000, Manes.11G019200, Manes.11G021700, Manes.11G022600, Manes.11G023300, Manes.11G025200, Manes.11G025800, Manes.11G026700, Manes.11G028100, Manes.11G029600, Manes.11G036600,
Manes.11G046800, Manes.11G049900, Manes.11G051100, Manes.11G052600, Manes.11G053500, Manes.11G054900, Manes.11G057800, Manes.11G059000, Manes.11G061100, Manes.11G067400, Manes.11G068500, Manes.11G068800, Manes.11G069400, Manes.11G071100, Manes.11G071500, Manes.11G071800, Manes.11G075200, Manes.11G075600, Manes.11G083800, Manes.11G086400, Manes.11G086800, Manes.11G092000, Manes.11G099600, Manes.11G101200, Manes.11G102500,
Manes.11G106700, Manes.11G106900, Manes.11G109300, Manes.11G110000, Manes.11G112300, Manes.11G114200, Manes.11G118000, Manes.11G121900, Manes.11G125600, Manes.11G133400, Manes.11G135900, Manes.11G143500, Manes.11G148600, Manes.11G151800, Manes.11G154700, Manes.11G158500, Manes.11G160800, Manes.12G001300, Manes.12G001600, Manes.12G002100, Manes.12G003600, Manes.12G006200, Manes.12G009500, Manes.12G012300, Manes.12G023400,
Manes.12G023500, Manes.12G028400, Manes.12G037900, Manes.12G040100, Manes.12G040900, Manes.12G041000, Manes.12G043000, Manes.12G044600, Manes.12G050700, Manes.12G051800, Manes.12G053000, Manes.12G059100, Manes.12G062700, Manes.12G074400, Manes.12G086200, Manes.12G087200, Manes.12G087900, Manes.12G094200, Manes.12G097800, Manes.12G101100, Manes.12G102100, Manes.12G108500, Manes.12G111600, Manes.12G112800, Manes.12G113500,
Manes.12G114400, Manes.12G120000, Manes.12G122100, Manes.12G127300, Manes.12G127800, Manes.12G128200, Manes.12G129200, Manes.12G131400, Manes.12G133200, Manes.12G133700, Manes.12G141600, Manes.12G143800, Manes.12G144300, Manes.12G146100, Manes.12G148100, Manes.12G149000, Manes.12G151300, Manes.12G154100, Manes.12G156400, Manes.13G000100, Manes.13G001300, Manes.13G008100, Manes.13G008700, Manes.13G014700, Manes.13G014800,
Manes.13G018400, Manes.13G019900, Manes.13G021200, Manes.13G022400, Manes.13G027200, Manes.13G029400, Manes.13G029700, Manes.13G031100, Manes.13G036300, Manes.13G037200, Manes.13G038100, Manes.13G045500, Manes.13G050100, Manes.13G054800, Manes.13G058500, Manes.13G059800, Manes.13G062100, Manes.13G063000, Manes.13G066900, Manes.13G067900, Manes.13G077600, Manes.13G078500, Manes.13G081200, Manes.13G081700, Manes.13G084800,
Manes.13G087600, Manes.13G088500, Manes.13G090300, Manes.13G090500, Manes.13G094500, Manes.13G095900, Manes.13G097800, Manes.13G101400, Manes.13G104300, Manes.13G104500, Manes.13G105200, Manes.13G105300, Manes.13G107900, Manes.13G110600, Manes.13G111200, Manes.13G112400, Manes.13G117200, Manes.13G124600, Manes.13G124800, Manes.13G125700, Manes.13G127800, Manes.13G130500, Manes.13G131800, Manes.13G132100, Manes.13G146400,
Manes.13G146600, Manes.13G147400, Manes.13G149600, Manes.13G153500, Manes.14G000800, Manes.14G001200, Manes.14G007800, Manes.14G009500, Manes.14G011400, Manes.14G013900, Manes.14G016800, Manes.14G018500, Manes.14G018700, Manes.14G019600, Manes.14G023700, Manes.14G027100, Manes.14G028100, Manes.14G028500, Manes.14G028900, Manes.14G032800, Manes.14G039300, Manes.14G039400, Manes.14G040000, Manes.14G040800, Manes.14G045400,
Manes.14G046400, Manes.14G051800, Manes.14G054500, Manes.14G055100, Manes.14G056100, Manes.14G059700, Manes.14G060200, Manes.14G060700, Manes.14G061500, Manes.14G062700, Manes.14G064600, Manes.14G066400, Manes.14G066700, Manes.14G067400, Manes.14G068100, Manes.14G071700, Manes.14G072600, Manes.14G073200, Manes.14G074400, Manes.14G075700, Manes.14G089400, Manes.14G090900, Manes.14G095900, Manes.14G097100, Manes.14G102300,
Manes.14G103300, Manes.14G112700, Manes.14G114100, Manes.14G118600, Manes.14G121400, Manes.14G121900, Manes.14G124900, Manes.14G127700, Manes.14G129900, Manes.14G130300, Manes.14G132900, Manes.14G142600, Manes.14G145500, Manes.14G153000, Manes.14G155800, Manes.14G160400, Manes.14G162800, Manes.14G164900, Manes.14G165000, Manes.14G166600, Manes.14G169700, Manes.15G003600, Manes.15G003700, Manes.15G003900, Manes.15G014600,
Manes.15G018100, Manes.15G019300, Manes.15G020500, Manes.15G021500, Manes.15G022200, Manes.15G022500, Manes.15G023800, Manes.15G024200, Manes.15G024400, Manes.15G028500, Manes.15G030900, Manes.15G031000, Manes.15G032900, Manes.15G033500, Manes.15G034100, Manes.15G036300, Manes.15G043000, Manes.15G044300, Manes.15G044500, Manes.15G045100, Manes.15G046200, Manes.15G054500, Manes.15G055100, Manes.15G058500, Manes.15G059700,
Manes.15G070400, Manes.15G070600, Manes.15G072300, Manes.15G073900, Manes.15G074000, Manes.15G077700, Manes.15G093600, Manes.15G095600, Manes.15G096300, Manes.15G099000, Manes.15G100000, Manes.15G102000, Manes.15G117800, Manes.15G119700, Manes.15G123300, Manes.15G123900, Manes.15G130800, Manes.15G132400, Manes.15G134700, Manes.15G134800, Manes.15G134900, Manes.15G140100, Manes.15G140200, Manes.15G141300, Manes.15G141500,
Manes.15G143700, Manes.15G145000, Manes.15G150600, Manes.15G150800, Manes.15G151100, Manes.15G154200, Manes.15G154500, Manes.15G158500, Manes.15G159100, Manes.15G161300, Manes.15G162700, Manes.15G166700, Manes.15G174100, Manes.15G174900, Manes.15G175200, Manes.15G177700, Manes.15G180400, Manes.15G181000, Manes.15G181800, Manes.15G184700, Manes.15G185000, Manes.15G185600, Manes.15G187600, Manes.15G188600, Manes.15G189500,
Manes.16G006100, Manes.16G015400, Manes.16G021300, Manes.16G026100, Manes.16G026600, Manes.16G028600, Manes.16G030800, Manes.16G035200, Manes.16G040200, Manes.16G040400, Manes.16G045800, Manes.16G045900, Manes.16G046700, Manes.16G050100, Manes.16G057100, Manes.16G064500, Manes.16G065400, Manes.16G070700, Manes.16G071000, Manes.16G072600, Manes.16G073400, Manes.16G074800, Manes.16G076600, Manes.16G077100, Manes.16G077500,
Manes.16G078600, Manes.16G079800, Manes.16G084600, Manes.16G084900, Manes.16G086000, Manes.16G086600, Manes.16G088400, Manes.16G089800, Manes.16G091600, Manes.16G097400, Manes.16G103000, Manes.16G103800, Manes.16G104900, Manes.16G110200, Manes.16G125000, Manes.16G125600, Manes.16G126200, Manes.16G130700, Manes.16G131000, Manes.16G132600, Manes.16G138200, Manes.17G000400, Manes.17G001300, Manes.17G012000, Manes.17G013200,
Manes.17G017000, Manes.17G018800, Manes.17G020600, Manes.17G023700, Manes.17G028700, Manes.17G029800, Manes.17G033200, Manes.17G035200, Manes.17G039200, Manes.17G040000, Manes.17G040200, Manes.17G040600, Manes.17G043900, Manes.17G045400, Manes.17G049600, Manes.17G050800, Manes.17G052800, Manes.17G055100, Manes.17G055600, Manes.17G058000, Manes.17G058100, Manes.17G058200, Manes.17G058600, Manes.17G062400, Manes.17G068100,
Manes.17G070300, Manes.17G074800, Manes.17G080600, Manes.17G086700, Manes.17G092000, Manes.17G092600, Manes.17G094700, Manes.17G098100, Manes.17G101600, Manes.17G101900, Manes.17G103600, Manes.17G103700, Manes.17G105000, Manes.17G105900, Manes.17G108900, Manes.17G109700, Manes.17G113300, Manes.17G113800, Manes.17G114800, Manes.17G116900, Manes.17G119100, Manes.17G123500, Manes.18G000500, Manes.18G001800, Manes.18G002900,
Manes.18G003000, Manes.18G004400, Manes.18G015500, Manes.18G028100, Manes.18G035300, Manes.18G043200, Manes.18G044800, Manes.18G046200, Manes.18G046600, Manes.18G047000, Manes.18G048200, Manes.18G049300, Manes.18G051000, Manes.18G056400, Manes.18G065500, Manes.18G065700, Manes.18G065800, Manes.18G075600, Manes.18G076900, Manes.18G083500, Manes.18G087500, Manes.18G096100, Manes.18G097800, Manes.18G102500, Manes.18G104000,
Manes.18G106000, Manes.18G108900, Manes.18G109900, Manes.18G110000, Manes.18G115400, Manes.18G115900, Manes.18G116000, Manes.18G116100, Manes.18G117200, Manes.18G117500, Manes.18G117700, Manes.18G118800, Manes.18G120200, Manes.18G121400, Manes.18G121600, Manes.18G122100, Manes.18G124500, Manes.18G126900, Manes.18G127000, Manes.18G137300, Manes.18G137400, Manes.18G140900, Manes.18G141600, Manes.18G145600, Manes.S003000,
Manes.S008400, Manes.S010000, Manes.S015400, Manes.S015700, Manes.S016700, Manes.S017200, Manes.S019500, Manes.S021700, Manes.S022500, Manes.S024700, Manes.S027000, Manes.S028800, Manes.S029200, Manes.S031300, Manes.S032300, Manes.S044100, Manes.S044500, Manes.S045700, Manes.S046100, Manes.S046400, Manes.S071000, Manes.S071100, Manes.S072300, Manes.S089500, Manes.S094300,
Manes.S096000, Manes.S098400, Manes.S101400, Manes.S103600, Manes.S105100, Manes.S106500, Manes.S111600
